Glycogen metabolism in Myripristis murdjan

Class: Glycan biosynthesis. Proteins placed by automatic annotation (unreviewed entries).

Other members. Genes: ENSMMDG00005000043.1 (A0A667W7Q5), phka2 (A0A667WRN2), phka1a (A0A667Y1N8), ENSMMDG00005019218.1 (A0A667ZLG9), phkb (A0A668AKK1)
